Base excision repair - Mycoplasma feriruminatoris
KEGG pathway mfer03410
Organism: Mycoplasma feriruminatoris (Prokaryotes > Bacteria > Mycoplasmatota > Mycoplasma)
Derived from the reference map by orthology, which does not show that the pathway is active here.
Class: Genetic Information Processing > Replication and repair

Base excision repair (BER) is the predominant DNA damage repair pathway for the processing of small base lesions, derived from oxidation and alkylation damages. BER is normally defined as DNA repair initiated by lesion-specific DNA glycosylases and completed by either of the two sub-pathways: short-patch BER where only one nucleotide is replaced and long-patch BER where 2-13 nucleotides are replaced. Each sub-pathway of BER relies on the formation of protein complexes that assemble at the site of the DNA lesion and facilitate repair in a coordinated fashion. This process of complex formation appears to provide an increase in specificity and efficiency to the BER pathway, thereby facilitating the maintenance of genome integrity by preventing the accumulation of highly toxic repair intermediates.

Genes:
- D500_00101: putative endonuclease 4 [K01151; EC 3.1.21.2]
- ligA (D500_00198): DNA ligase, NAD-dependent [K01972; EC 6.5.1.2]
- polA (D500_00276): DNA polymerase I family protein [K02335; EC 2.7.7.7]
- ung (D500_00472): uracil-DNA glycosylase [K03648; EC 3.2.2.27]
- mutM (D500_00277): formamidopyrimidine-DNA glycosylase [K10563; EC 3.2.2.23, 4.2.99.18]
